Organism: Rhodovulum bhavnagarense. Proteins placed by automatic annotation (unreviewed entries).

Sub-pathway: L-leucine from 3-methyl-2-oxobutanoate
Step 1 of 4: 2-isopropylmalate synthase (EC 2.3.3.13). Genes: leuA (EV663_10842, A0A4R2RNB0)
  3-methyl-2-oxobutanoate + acetyl-CoA + H2O = (2S)-2-isopropylmalate + CoA + H(+) [RHEA:21524]
Step 2 of 4: 3-isopropylmalate dehydratase (EC 4.2.1.33). Genes: leuD (EV663_11411, A0A4R2RL23), leuC (EV663_11412, A0A4V2SVV3)
  (2R,3S)-3-isopropylmalate = (2S)-2-isopropylmalate [RHEA:32287]
Step 3 of 4: 3-isopropylmalate dehydrogenase (EC 1.1.1.85). Genes: leuB (EV663_1148, A0A4R2R9K2)
  (2R,3S)-3-isopropylmalate + NAD(+) = 4-methyl-2-oxopentanoate + CO2 + NADH [RHEA:32271]
Step 4 of 4: branched-chain-amino-acid transaminase (EC 2.6.1.42). Genes: ilvE (EV663_11021, A0A4R2RAM5)
  L-isoleucine + 2-oxoglutarate = (S)-3-methyl-2-oxopentanoate + L-glutamate [RHEA:24801]
  L-leucine + 2-oxoglutarate = 4-methyl-2-oxopentanoate + L-glutamate [RHEA:18321]
  L-valine + 2-oxoglutarate = 3-methyl-2-oxobutanoate + L-glutamate [RHEA:24813]

Pathway: L-leucine biosynthesis (amino-acid biosynthesis) in Rhodovulum bhavnagarense.
